Organism: Rissa tridactyla. Proteins placed by automatic annotation (unreviewed entries).

Sub-pathway: orotate from (S)-dihydroorotate (quinone route)
Step 1 of 1: dihydroorotate dehydrogenase (quinone) (EC 1.3.5.2). Genes: Dhodh (RISTRI_R13046, A0A7L3T0Q9)
  (S)-dihydroorotate + a quinone = orotate + a quinol [RHEA:30187]

Sub-pathway: UMP from orotate
Step 2 of 2: orotidine-5'-phosphate decarboxylase (EC 4.1.1.23); orotate phosphoribosyltransferase (EC 2.4.2.10). Genes: Umps (RISTRI_R04562, A0A7L3SEL3)
  orotidine 5'-phosphate + H(+) = UMP + CO2 [RHEA:11596]
  orotidine 5'-phosphate + diphosphate = orotate + 5-phospho-alpha-D-ribose 1-diphosphate [RHEA:10380]

Pathway: UMP biosynthesis via de novo pathway (pyrimidine metabolism) in Rissa tridactyla.
